One subsystem of EMBL GEMs Desulfovibrio inopinatus DSM 10711, a genome-scale metabolic model of Desulfovibrio inopinatus DSM 10711: 5 reactions and 10 genes.
The model file names no subsystems; reactions are grouped by the subsystem or pathway that their identifiers have in BiGG, VMH, KEGG or MetaCyc, so a group may be only a fragment of its pathway.

- 3 H+ [cytosol] + Menaquinone 8 [cytosol] + Formate [periplasm] -> Menaquinol 8 [cytosol] + CO2 [periplasm] + 2 H+ [periplasm]. Formate Dehydrogenase (menaquinone-8) (periplasm) 2 protons (EC 1.2.2.1), encoded by WP_027185379.1 and WP_027186370.1 and WP_034642433.1 and WP_084448774.1.
- 2 Fe3+ [extracellular space] + Ubiquinol [cytosol] -> 2 Fe2+ [extracellular space] + 2 H+ [extracellular space] + Ubiquinone [cytosol]. Quinon:iron(III) oxidoreductase, no gene assigned.
- 3 H+ [cytosol] + NADH [cytosol] + Ubiquinone [cytosol] -> NAD+ [cytosol] + 2 H+ [extracellular space] + Ubiquinol [cytosol]. NADH dehydrogenase, encoded by WP_027183226.1 or WP_027183303.1 or WP_027186300.1.
- NADH + 2 Rubredoxin oxidized -> H+ + NAD+ + 2 Rubredoxin reduced in the cytosol. Rubredoxin oxidoreductase, encoded by WP_027184224.1 and WP_084448763.1.
- 4 H+ + O2 + 4 Rubredoxin reduced -> 2 H2O + 4 Rubredoxin oxidized in the cytosol. Rubredoxin oxygen reductase, encoded by WP_027186292.1 and WP_084448763.1.

Genes: WP_027185379.1, WP_027186370.1, WP_034642433.1, WP_084448774.1, WP_027183226.1, WP_027183303.1, WP_027186300.1, WP_027184224.1, WP_084448763.1, WP_027186292.1

Subsystem: Energy Metabolism